D-ribose degradation in Lentilactobacillus sunkii DSM 19904

Class: Carbohydrate metabolism. Proteins placed by automatic annotation (unreviewed entries).

Sub-pathway: D-ribose 5-phosphate from beta-D-ribopyranose
Step 2 of 2: ribokinase (EC 2.7.1.15). Genes: rbsK (FD17_GL001974, A0A0R1LBA2)
  D-ribose + ATP = D-ribose 5-phosphate + ADP + H(+) [RHEA:13697]
